Pantothenate biosynthesis I

Organism: Malus domestica
Source: Plant Reactome R-MDO-1119496; GO: pantothenate biosynthetic process (GO:0015940)

Inferred computationally, by protein orthology, from the curated rice pathway; names of forms and residue numbers follow that pathway's proteins.

Part of: Cofactor biosyntheses

Steps, following the curated links (steps without a link are placed after those that make their inputs):

Reaction 1: Branched-chain amino acid aminotransferase
Inputs: 2OG + L-Val
Outputs: KIV + L-Glu
Takes place in: cytosol
Catalysed by: Homologues of cytokinin-O-glucosyltransferase 2 (LOC_OS04G25800.1), branched-chain-amino-acid:2-oxoglutarate transaminase activity (EC 2.6.1.42)
Where:
  2OG = 2-oxoglutarate(2-)
  L-Val = L-valine zwitterion
  KIV = 3-methyl-2-oxobutanoate
  L-Glu = L-glutamate(1-)
  Homologues of cytokinin-O-glucosyltransferase 2 (LOC_OS04G25800.1) = any of LOC103436029, LOC103431826, LOC103425095, MD15G0054700
Follows, from another pathway: dihydroxy-acid dehydratase (in Valine biosynthesis)
Leads to: step 2

Reaction 2: 3-methyl-2-oxobutanoate hydroxymethyltransferase
Inputs: 5,10-methylene-THF + KIV + H2O
Outputs: 2-dehydropantoate + THF
Takes place in: cytosol
Catalysed by: LOC103439167, 3-methyl-2-oxobutanoate hydroxymethyltransferase activity (EC 2.1.2.11)
Where:
  5,10-methylene-THF = (6R)-5,10-methylenetetrahydrofolic acid
  2-dehydropantoate = 2-dehydropantoic acid
  THF = (6S)-5,6,7,8-tetrahydrofolate(2-)

Reaction 3: Pantoate--beta-alanine ligase
Inputs: L-pantoate + b-Ala + ATP
Outputs: PanK + PPi + AMP
Takes place in: cytosol
Catalysed by: LOC103445414, pantoate-beta-alanine ligase activity (EC 6.3.2.1)
Where:
  L-pantoate = (R)-pantoate
  b-Ala = beta-alanine zwitterion
  PanK = (R)-pantothenate
Leads on, in another pathway, to: Pantothenate kinase (in Pantothenate and coenzyme A biosynthesis III)

Genes (6): LOC103425095, LOC103431826, LOC103436029, LOC103439167, LOC103445414, MD15G0054700